Organism: Paracidovorax avenae ATCC 19860. Proteins placed by automatic annotation (unreviewed entries).

Sub-pathway: prephenate from chorismate
Step 1 of 1: chorismate mutase (EC 5.4.99.5); prephenate dehydratase (EC 4.2.1.51). Genes: Acav_1973 (F0Q8V6)
  chorismate = prephenate [RHEA:13897]
  prephenate + H(+) = 3-phenylpyruvate + CO2 + H2O [RHEA:21648]

Pathway: prephenate biosynthesis (metabolic intermediate biosynthesis) in Paracidovorax avenae ATCC 19860.
